Pyrimidine degradation in Kinneretia DAIF2

Genome GCF_015624425.1 (Betaproteobacteria); 7 of 7 orthologous groups present.

- SsuD, Pyrimidine monooxygenase RutA (COG2141; EC 1.14.99.46): G8A07_RS12960 (WP_195797385.1, 336 aa), G8A07_RS26465 (WP_195794884.1, 317 aa), G8A07_RS27305 (WP_195795039.1, 463 aa), G8A07_RS27405 (WP_195795057.1, 391 aa)
  (1) uracil + FMNH2 + NADH + O2 = (Z)-3-ureidoacrylate + FMN + NAD(+) + H2O + H(+). (2) thymine + FMNH2 + NADH + O2 = (Z)-2-methylureidoacrylate + FMN + NAD(+) + H2O + H(+)
- PncA, Ureidoacrylate amidohydrolase (COG1335; EC 3.5.1.110): G8A07_RS01235 (WP_195795330.1, 190 aa), G8A07_RS01925 (WP_195795455.1, 215 aa), G8A07_RS02260 (WP_195795514.1, 182 aa), G8A07_RS04135 (WP_195795839.1, 226 aa), G8A07_RS04140 (WP_195797581.1, 206 aa), G8A07_RS14665 (WP_195792784.1, 217 aa), G8A07_RS18520 (WP_195793471.1, 266 aa), G8A07_RS22850 (WP_195794233.1, 194 aa)
  (1) (Z)-3-ureidoacrylate + H2O + H(+) = (Z)-3-aminoacrylate + NH4(+) + CO2. (2) (Z)-2-methylureidoacrylate + H2O + H(+) = (Z)-2-methylaminoacrylate + NH4(+) + CO2
- RidA, Enamine deaminase RidA (COG0251; EC 3.5.99.10): G8A07_RS02320 (WP_195795525.1, 148 aa), G8A07_RS04315 (WP_195795868.1, 155 aa), G8A07_RS08475 (WP_195796602.1, 115 aa), G8A07_RS10690 (WP_195796982.1, 157 aa), G8A07_RS15085 (WP_195792858.1, 154 aa), G8A07_RS17915 (WP_195793364.1, 135 aa), G8A07_RS20970 (WP_195793900.1, 138 aa), G8A07_RS21670 (WP_195794029.1, 129 aa), G8A07_RS25160 (WP_195794643.1, 145 aa)
  (1) 2-iminobutanoate + H2O = 2-oxobutanoate + NH4(+). (2) 2-iminopropanoate + H2O = pyruvate + NH4(+)
- NfnB, Malonic semialdehyde reductase (COG0778; EC 1.1.1.298): G8A07_RS07750 (WP_256441101.1, 239 aa), G8A07_RS08560 (WP_195796616.1, 211 aa), G8A07_RS18900 (WP_195793543.1, 196 aa), G8A07_RS22630 (WP_195794196.1, 225 aa)
  3-hydroxypropanoate + NADP(+) = 3-oxopropanoate + NADPH + H(+)
- YdfG, 3-hydroxy acid dehydrogenase (COG4221; 1.1.1.298;EC 1.1.1.381): G8A07_RS11990 (WP_195797210.1, 253 aa), G8A07_RS15270 (WP_195792891.1, 244 aa), G8A07_RS20040 (WP_195793738.1, 298 aa), G8A07_RS25035 (WP_195794619.1, 266 aa)
  3-hydroxypropanoate + NADP(+) = 3-oxopropanoate + NADPH + H(+); L-allo-threonine + NADP(+) = aminoacetone + CO2 + NADPH
- RutF, NADH-flavin reductase (COG1853; EC 1.5.1.42): G8A07_RS26495 (WP_195794890.1, 170 aa)
  FMNH2 + NAD(+) = FMN + NADH + 2 H(+)
- UraA, Xanthine/uracil permease (COG2233): G8A07_RS27145 (WP_195795008.1, 428 aa)
